MapMan bin: Secondary metabolism > terpenoids > carotenoid biosynthesis > apocarotenoids > class-CCD4 carotenoid cleavage dioxygenase
Species: Selaginella moellendorffii
Database: MapMan bin assignment (PLAZA 5.0)
Identifier: 9.1.6.3.2
Parent bin: Secondary metabolism > terpenoids > carotenoid biosynthesis > apocarotenoids

Genes assigned to this bin (4):
- SMO114G0087
- SMO117G0057
- SMO117G0064
- SMO117G0092
